EMBL GEMs Campylobacter mucosalis DSM 21682: Amino acids and related molecules
Organism: Campylobacter mucosalis DSM 21682
12 reactions and 8 genes.
The model file names no subsystems; reactions are grouped by the subsystem or pathway that their identifiers have in BiGG, VMH, KEGG or MetaCyc, so a group may be only a fragment of its pathway.

reaction | equation | compartment | EC | gene rule | PMID
Dihydroxy acid dehydratase  2 3 dihydroxy 3 methylpentanoate | (R)-2,3-Dihydroxy-3-methylpentanoate → H2O + R 2 Oxo 3 methylpentanoate | cytosol | - | WP_034970401.1 | -
Isoleucine dehydrogenase | H2O + L-Isoleucine + Nicotinamide adenine dinucleotide ⇌ H+ + Nicotinamide adenine dinucleotide - reduced + Ammonium + R 2 Oxo 3 methylpentanoate | cytosol | 1.4.1.20, 1.4.1.9 | - | -
Imidazole glycerol 3 phosphate synthase | L-Glutamine + 5-[(5-phospho-1-deoxyribulos-1-ylamino)methylideneamino]-1-(5-phosphoribosyl)imidazole-4-carboxamide → 5-Amino-1-(5-Phospho-D-ribosyl)imidazole-4-carboxamide + D-erythro-1-(Imidazol-4-yl)glycerol 3-phosphate + L-Glutamate + 2 H+ | cytosol | 2.4.2.-, 4.1.3.-, 4.3.2. | WP_034970155.1 | -
Histidinol phosphate transaminase | L-Glutamate + 3-(Imidazol-4-yl)-2-oxopropyl phosphate → 2-Oxoglutarate + H+ + L-Histidinol phosphate | cytosol | 2.6.1.9 | WP_034968928.1 or WP_034969450.1 | -
Ornithine transacetylase | N2-Acetyl-L-ornithine + L-Glutamate ⇌ N-Acetyl-L-glutamate + L Ornithine | cytosol | 2.3.1.35 | WP_034966722.1 | -
Ornithine carbamoyltransferase | Carbamoyl phosphate + L Ornithine ⇌ L-Citrulline + H+ + Phosphate | cytosol | 2.1.3.3 | - | -
Imidazolonepropionase | H2O + 4-Imidazolone-5-propanoate → N-Formimidoyl-L-glutamate | cytosol | 3.5.2, 3.5.2.7 | - | -
Formimidoylglutamase | H2O + N-Formimidoyl-L-glutamate → L-Glutamate + Formamide | cytosol | 3.5.3.8 | - | -
Phosphoribosyl AMP cyclohydrolase | H+ + H2O + 1-(5-Phosphoribosyl)-AMP → 1-(5-Phosphoribosyl)-5-[(5-phosphoribosylamino)methylideneamino]imidazole-4-carboxamide | cytosol | 3.5.4.19 | WP_034968827.1 | -
PSP D | H2O + D-O-Phosphoserine → Phosphate + D-Serine | cytosol | 3.1.3.3 | WP_034968909.1 | -
L methionine R oxide reductase  trdrd | Reduced thioredoxin + L methionine R oxide → H2O + L-Methionine + Oxidized thioredoxin | cytosol | - | WP_034968210.1 | -
L methionine R oxide  H2O2 | Hydrogen peroxide + L-Methionine → H2O + L methionine R oxide | cytosol | - | WP_034968210.1 | -